UMP biosynthesis via de novo pathway in Planococcus koreensis

Class: Pyrimidine metabolism. Proteins placed by automatic annotation (unreviewed entries).

Sub-pathway: (S)-dihydroorotate from bicarbonate
Step 1 of 3: carbamoyl-phosphate synthase (glutamine-hydrolyzing) (EC 6.3.5.5); glutaminase (EC 3.5.1.2). Genes: carA (HNQ44_000388, A0A7W8CP99), carA (HNQ44_003372, A0A7W8FWG4)
  hydrogencarbonate + L-glutamine + 2 ATP + H2O = carbamoyl phosphate + L-glutamate + 2 ADP + phosphate + 2 H(+) [RHEA:18633]
  L-glutamine + H2O = L-glutamate + NH4(+) [RHEA:15889]
Step 1 of 3: carbamoyl-phosphate synthase (glutamine-hydrolyzing) (EC 6.3.5.5); carbamoyl-phosphate synthase (ammonia) (EC 6.3.4.16). Genes: carB (HNQ44_000387, A0A7W8CNZ7)
  hydrogencarbonate + L-glutamine + 2 ATP + H2O = carbamoyl phosphate + L-glutamate + 2 ADP + phosphate + 2 H(+) [RHEA:18633]
  hydrogencarbonate + NH4(+) + 2 ATP = carbamoyl phosphate + 2 ADP + phosphate + 2 H(+) [RHEA:18029]
Step 2 of 3: aspartate carbamoyltransferase (EC 2.1.3.2). Genes: pyrB (HNQ44_000390, A0A7W8CR19)
  carbamoyl phosphate + L-aspartate = N-carbamoyl-L-aspartate + phosphate + H(+) [RHEA:20013]
Step 3 of 3: dihydroorotase (EC 3.5.2.3). Genes: pyrC (HNQ44_000389, A0A7W8CRR3)
  (S)-dihydroorotate + H2O = N-carbamoyl-L-aspartate + H(+) [RHEA:24296]

Sub-pathway: orotate from (S)-dihydroorotate (NAD(+) route)
Step 1 of 1: dihydroorotate dehydrogenase (NAD(+)) (EC 1.3.1.14). Genes: pyrD (HNQ44_000385, A0A7W8CP65)
  (S)-dihydroorotate + NAD(+) = orotate + NADH + H(+) [RHEA:13513]
  (S)-dihydroorotate + A = orotate + AH2 [RHEA:18073]

Sub-pathway: UMP from orotate
Step 1 of 2: orotate phosphoribosyltransferase (EC 2.4.2.10). Genes: pyrE (HNQ44_000383, A0A7W8FSE4)
  orotidine 5'-phosphate + diphosphate = orotate + 5-phospho-alpha-D-ribose 1-diphosphate [RHEA:10380]
Step 2 of 2: orotidine-5'-phosphate decarboxylase (EC 4.1.1.23). Genes: pyrF (HNQ44_000384, A0A7W8CP08)
  orotidine 5'-phosphate + H(+) = UMP + CO2 [RHEA:11596]

Not placed at a step:
Other members. Genes: pyrK (HNQ44_000386, A0A7W8CQF1)
